L-threonine biosynthesis in Saccharicrinis carchari

Class: Amino-acid biosynthesis. Proteins placed by automatic annotation (unreviewed entries).

Sub-pathway: L-threonine from L-aspartate
Step 1 of 5: aspartate kinase (EC 2.7.2.4). Genes: SAMN06265379_103143 (A0A521CH83), SAMN06265379_103371 (A0A521CPQ2), SAMN06265379_110136 (A0A521ETK5)
  L-aspartate + ATP = 4-phospho-L-aspartate + ADP [RHEA:23776]
Step 1 of 5: aspartate kinase (EC 2.7.2.4); homoserine dehydrogenase (EC 1.1.1.3). Genes: SAMN06265379_101414 (A0A521AUM0)
  L-aspartate + ATP = 4-phospho-L-aspartate + ADP [RHEA:23776]
  L-homoserine + NAD(+) = L-aspartate 4-semialdehyde + NADH + H(+) [RHEA:15757]
  L-homoserine + NADP(+) = L-aspartate 4-semialdehyde + NADPH + H(+) [RHEA:15761]
Step 2 of 5: aspartate-semialdehyde dehydrogenase (EC 1.2.1.11). Genes: asd (SAMN06265379_10310, A0A521CD31)
  L-aspartate 4-semialdehyde + phosphate + NADP(+) = 4-phospho-L-aspartate + NADPH + H(+) [RHEA:24284]
Step 3 of 5: homoserine dehydrogenase (EC 1.1.1.3). Genes: SAMN06265379_103259 (A0A521CLE9)
  L-homoserine + NADP(+) = L-aspartate 4-semialdehyde + NADPH + H(+) [RHEA:15761]
Step 5 of 5: threonine synthase (EC 4.2.3.1). Genes: SAMN06265379_101416 (A0A521AUM5)
  O-phospho-L-homoserine + H2O = L-threonine + phosphate [RHEA:10840]
